Pathway: Endocytosis - Nicotiana sylvestris (wood tobacco)
KEGG pathway nsy04144
Organism: Nicotiana sylvestris (wood tobacco) (Eukaryotes > Plants > Eudicots > Nightshade family)
Genes are placed on KEGG's reference pathway by orthology. The organism may not use every step.
Class: Cellular Processes > Transport and catabolism

Endocytosis is a mechanism for cells to remove ligands, nutrients, and plasma membrane (PM) proteins, and lipids from the cell surface, bringing them into the cell interior. Transmembrane proteins entering through clathrin-dependent endocytosis (CDE) have sequences in their cytoplasmic domains that bind to the APs (adaptor-related protein complexes) and enable their rapid removal from the PM. In addition to APs and clathrin, there are numerous accessory proteins including dynamin. Depending on the various proteins that enter the endosome membrane, these cargoes are sorted to distinct destinations. Some cargoes, such as nutrient receptors, are recycled back to the PM. Ubiquitylated membrane proteins, such as activated growth-factor receptors, are sorted into intraluminal vesicles and eventually end up in the lysosome lumen via multivesicular endosomes (MVEs). There are distinct mechanisms of clathrin-independent endocytosis (CIE) depending upon the cargo and the cell type.

Interactions and regulation (reference wiring, genes placed by orthology)
Key: -> activation, -| inhibition, => induced expression, =| repressed expression, --- binding, -+- dissociation, ..> indirect effect, -/- lost interaction, ... state change.
104216347 [CHMP5]/104245054 [CHMP5] --- 104210802 [VPS4]/104211452 [VPS4]/104249804 [VPS4]
104210802 [VPS4]/104211452 [VPS4]/104249804 [VPS4] --- 104213076 [VTA1]/104221407 [VTA1]
104211912 [CHMP7] --- 104216928 [CHMP4A_B] group (104216928 [CHMP4A_B], 104218612 [CHMP4A_B], 104233276 [CHMP4A_B], 104246185 [CHMP4A_B])
104216928 [CHMP4A_B] group --- 104210763 [PDCD6IP]/104236280 [PDCD6IP]
104227518 [CHMP1]/104238523 [CHMP1] --- the complex of 104210802 [VPS4]/104211452 [VPS4]/104249804 [VPS4] + 104213076 [VTA1]/104221407 [VTA1]; 104243498 [CHMP2A]/104249556 [CHMP2A]/104210691 [CHMP2B]

Genes
104226828: phosphatidylinositol 4-phosphate 5-kinase 6-like isoform X1 [K00889; EC 2.7.1.68]
104227892: phosphatidylinositol 4-phosphate 5-kinase 2-like [K00889; EC 2.7.1.68]
104230996: phosphatidylinositol 4-phosphate 5-kinase 6-like [K00889; EC 2.7.1.68]
104238293: phosphatidylinositol 4-phosphate 5-kinase 6-like [K00889; EC 2.7.1.68]
104240105: phosphatidylinositol 4-phosphate 5-kinase 9-like [K00889; EC 2.7.1.68]
104244215: phosphatidylinositol 4-phosphate 5-kinase 9-like [K00889; EC 2.7.1.68]
104245989: phosphatidylinositol 4-phosphate 5-kinase 7-like [K00889; EC 2.7.1.68]
104246650: phosphatidylinositol 4-phosphate 5-kinase 1-like isoform X2 [K00889; EC 2.7.1.68]
104248443: phosphatidylinositol 4-phosphate 5-kinase 6-like [K00889; EC 2.7.1.68]
104210789: phospholipase D alpha 1-like [K01115; EC 3.1.4.4]
104211278: phospholipase D alpha 4 [K01115; EC 3.1.4.4]
104212742: phospholipase D zeta 1 isoform X1 [K01115; EC 3.1.4.4]
104213071: phospholipase D alpha 1-like [K01115; EC 3.1.4.4]
104214588: phospholipase D gamma 1-like [K01115; EC 3.1.4.4]
104217796: phospholipase D beta 1-like [K01115; EC 3.1.4.4]
104219474: phospholipase D delta-like [K01115; EC 3.1.4.4]
104222997: phospholipase D beta 2-like [K01115; EC 3.1.4.4]
104225888: phospholipase D delta-like [K01115; EC 3.1.4.4]
104226610: phospholipase D delta-like isoform X1 [K01115; EC 3.1.4.4]
104235034: phospholipase D alpha 1 isoform X2 [K01115; EC 3.1.4.4]
104235902: phospholipase D delta [K01115; EC 3.1.4.4]
104237781: phospholipase D zeta 1-like [K01115; EC 3.1.4.4]
104243176: phospholipase D delta-like [K01115; EC 3.1.4.4]
104245910: phospholipase D alpha 1 [K01115; EC 3.1.4.4]
104223654: dynamin-2A-like [K01528; EC 3.6.5.5]
104239126: dynamin-2A-like isoform X1 [K01528; EC 3.6.5.5]
104211205: clathrin heavy chain 1 [K04646]
104232338: clathrin heavy chain 1-like isoform X1 [K04646]
104234988: clathrin heavy chain 2 [K04646]
104220490: AP-2 complex subunit alpha-1-like [K11824]
104245312: AP-2 complex subunit alpha-1-like isoform X2 [K11824]
104231043: AP-2 complex subunit mu isoform X1 [K11826]
104238414: AP-2 complex subunit mu-like [K11826]
104229800: AP-2 complex subunit sigma [K11827]
104242474: AP-2 complex subunit sigma-like [K11827]
104210547: clathrin interactor EPSIN 2 isoform X1 [K12471]
104224062: epsin-3 isoform X1 [K12471]
104231032: clathrin interactor EPSIN 1-like [K12471]
104233239: clathrin interactor EPSIN 2-like [K12471]
104233277: clathrin interactor EPSIN 1-like [K12471]
104235698: uncharacterized protein [K12471]
104210178: protein EARLY-RESPONSIVE TO DEHYDRATION 7, chloroplastic-like [K19366]
104212220: protein EARLY-RESPONSIVE TO DEHYDRATION 7, chloroplastic [K19366]
104221112: protein EARLY-RESPONSIVE TO DEHYDRATION 7, chloroplastic-like [K19366]
104233483: actin-related protein 2 [K17260]
104224839: actin-related protein 3 isoform X2 [K18584]
104229880: actin-related protein 3-like [K18584]
104233447: actin-related protein 2/3 complex subunit 1A-like isoform X1 [K05757]
104212023: actin-related protein 2/3 complex subunit 2A [K05758]
104237490: actin-related protein 2/3 complex subunit 2B isoform X1 [K05758]
104239041: actin-related protein 2/3 complex subunit 3 [K05756]
104222434: actin-related protein 2/3 complex subunit 4 [K05755]
104216004: actin-related protein 2/3 complex subunit 5A [K05754]
104218797: heat shock cognate 70 kDa protein 1 [K03283]
104222357: heat shock 70 kDa protein-like [K03283]
104225008: stromal 70 kDa heat shock-related protein, chloroplastic [K03283]
104227119: heat shock cognate 70 kDa protein 2-like [K03283]
104228095: heat shock cognate 70 kDa protein 2-like [K03283]
104232482: heat shock cognate 70 kDa protein [K03283]
104233462: heat shock cognate 70 kDa protein 2-like [K03283]
104234260: heat shock cognate 70 kDa protein 2 [K03283]
104234285: heat shock cognate 70 kDa protein 2-like isoform X1 [K03283]
104237078: heat shock 70 kDa protein [K03283]
104241066: stromal 70 kDa heat shock-related protein, chloroplastic-like [K03283]
104231210: F-actin-capping protein subunit alpha isoform X1 [K10364]
104225131: F-actin-capping protein subunit beta [K10365]
104216546: vacuolar protein sorting-associated protein 29-like [K18467]
104249012: vacuolar protein sorting-associated protein 29 [K18467]
104234232: vacuolar protein sorting-associated protein 26A [K18466]
104216325: vacuolar protein sorting-associated protein 35B-like [K18468]
104240747: vacuolar protein sorting-associated protein 35A-like isoform X1 [K18468]
104243973: vacuolar protein sorting-associated protein 35A-like [K18468]
104212656: AMSH-like ubiquitin thioesterase 3 [K11866; EC 3.4.19.12]
104226769: AMSH-like ubiquitin thioesterase 1 isoform X1 [K11866; EC 3.4.19.12]
104236864: AMSH-like ubiquitin thioesterase 2 isoform X1 [K11866; EC 3.4.19.12]
104213240: ras-related protein RABG3f [K07897; EC 3.6.5.2]
104215508: ras-related protein Rab7-like [K07897; EC 3.6.5.2]
104215903: ras-related protein Rab7 isoform X1 [K07897; EC 3.6.5.2]
104246417: ras-related protein Rab7-like [K07897; EC 3.6.5.2]
104248818: ras-related protein Rab7-like [K07897; EC 3.6.5.2]
104249964: ras-related protein Rab7 [K07897; EC 3.6.5.2]
104217367: protein ELC-like [K12183]
104236812: protein ELC-like [K12183]
104246395: protein ELC-like [K12183]
104237094: vacuolar protein sorting-associated protein 28 homolog 2 [K12184]
104240491: vacuolar protein sorting-associated protein 28 homolog 2-like [K12184]
104210224: vacuolar protein-sorting-associated protein 37 homolog 1 [K12185]
104227351: vacuolar protein-sorting-associated protein 37 homolog 1 [K12185]
104226051: vacuolar protein sorting-associated protein 22 homolog 1 [K12188]
104236073: vacuolar protein sorting-associated protein 36 [K12190]
104243679: vacuolar protein sorting-associated protein 25 [K12189]
104243767: vacuolar protein sorting-associated protein 20 homolog 2-like [K12195]
104246591: vacuolar protein sorting-associated protein 20 homolog 2-like [K12195]
104216928: vacuolar protein sorting-associated protein 32 homolog 2 [K12194]
104218612: vacuolar protein sorting-associated protein 32 homolog 2 [K12194]
104233276: vacuolar protein sorting-associated protein 32 homolog 2-like [K12194]
104246185: vacuolar protein sorting-associated protein 32 homolog 2-like [K12194]
104227071: vacuolar protein sorting-associated protein 24 homolog 1 [K12193]
104242111: vacuolar protein sorting-associated protein 24 homolog 1 isoform X1 [K12193]
104243498: vacuolar protein sorting-associated protein 2 homolog 2 isoform X1 [K12191]
104249556: vacuolar protein sorting-associated protein 2 homolog 1 [K12191]
104210691: vacuolar protein sorting-associated protein 2 homolog 3 [K12192]
104211912: uncharacterized protein [K15053]
104210802: protein SUPPRESSOR OF K(+) TRANSPORT GROWTH DEFECT 1-like [K12196]
104211452: protein SUPPRESSOR OF K(+) TRANSPORT GROWTH DEFECT 1 [K12196]
104249804: protein SUPPRESSOR OF K(+) TRANSPORT GROWTH DEFECT 1-like isoform X1 [K12196]
104213076: protein HOMOLOG OF MAMMALIAN LYST-INTERACTING PROTEIN 5-like [K12199]
104221407: protein HOMOLOG OF MAMMALIAN LYST-INTERACTING PROTEIN 5-like isoform X2 [K12199]
104227518: ESCRT-related protein CHMP1B-like [K12197]
104238523: ESCRT-related protein CHMP1B [K12197]
104216347: vacuolar protein sorting-associated protein 60.1-like [K12198]
104245054: vacuolar protein sorting-associated protein 60.2-like [K12198]
104210763: vacuolar-sorting protein BRO1-like [K12200]
104236280: vacuolar-sorting protein BRO1-like [K12200]
104237224: uncharacterized protein [K19367]
104215982: sorting nexin 1 [K17917]
104215016: ras-related protein RHN1-like isoform X1 [K07887, K07888]
104230339: ras-related protein RHN1 [K07887, K07889]
104235043: ras-related protein RABF1 [K07887, K07889]
104246463: ras-related protein Rab5 [K07887, K07889]
104247098: ras-related protein RABF2a [K07887]
104220536: EH domain-containing protein 1-like isoform X1 [K12483]
104221296: EH domain-containing protein 1 isoform X1 [K12483]
104221409: EH domain-containing protein 1-like isoform X1 [K12483]
104226361: EH domain-containing protein 1 isoform X1 [K12483]
104228505: EH domain-containing protein 1-like isoform X1 [K12483]
104241435: EH domain-containing protein 1-like isoform X1 [K12483]
104215794: vacuolar protein sorting-associated protein 45 homolog [K12479]
104213704: ras-related protein RABE1c-like [K07901]
104214541: ras-related protein RABE1c-like [K07901]
104239915: ras-related protein RABE1a [K07901]
104244212: ras-related protein RABE1a-like [K07901]
104244627: ras-related protein RABE1c-like [K07901]
104213573: ras-related protein Rab11B [K07904]
104215946: ras-related protein RABA2a-like [K07904]
104218217: ras-related protein RABA1f-like [K07904]
104220508: ras-related protein RABA2a [K07904]
104224480: ras-related protein RABA2b-like [K07904]
104237832: ras-related protein RABA1f [K07904]
104239925: ras-related protein RABA1f-like [K07904]
104242409: ras-related protein Rab11A [K07904]
104242466: ras-related protein Rab2BV-like isoform X2 [K07904]
104244052: ras-related protein Rab2BV-like [K07904]
104247391: ras-related protein RABA1d [K07904]
104247663: ras-related protein YPT3 [K07904]
104211011: ADP-ribosylation factor GTPase-activating protein AGD5 [K12486]
104214330: ADP-ribosylation factor GTPase-activating protein AGD5-like isoform X2 [K12486]
104225823: probable ADP-ribosylation factor GTPase-activating protein AGD15 [K12486]
104229328: probable ADP-ribosylation factor GTPase-activating protein AGD11 [K12486]
104247160: ADP-ribosylation factor GTPase-activating protein AGD5-like isoform X3 [K12486]
104248387: ADP-ribosylation factor GTPase-activating protein AGD12-like [K12486]
104225972: ADP-ribosylation factor GTPase-activating protein AGD4-like [K12489]
104240407: ADP-ribosylation factor GTPase-activating protein AGD3 isoform X1 [K12489]
104247719: ADP-ribosylation factor GTPase-activating protein AGD3-like isoform X1 [K12489]
104249419: ADP-ribosylation factor GTPase-activating protein AGD3-like isoform X1 [K12489]
104235857: probable ADP-ribosylation factor GTPase-activating protein AGD6 [K12492]
104249457: probable ADP-ribosylation factor GTPase-activating protein AGD6 [K12492]
104238584: probable ADP-ribosylation factor GTPase-activating protein AGD8 [K12493]
104248587: probable ADP-ribosylation factor GTPase-activating protein AGD8 [K12493]
104241735: brefeldin A-inhibited guanine nucleotide-exchange protein 1 isoform X1 [K18442]
104245214: brefeldin A-inhibited guanine nucleotide-exchange protein 2-like [K18442]
104229074: ARF guanine-nucleotide exchange factor GNOM-like [K18443]
104236878: ARF guanine-nucleotide exchange factor GNOM-like [K18443]
104236920: ARF guanine-nucleotide exchange factor GNL2 [K18443]
104236979: ARF guanine-nucleotide exchange factor GNOM-like [K18443]
104237751: ARF guanine-nucleotide exchange factor GNOM isoform X1 [K18443]
104210332: ADP-ribosylation factor [K07937]
104210818: ADP-ribosylation factor 2 [K07937]
104211668: ADP-ribosylation factor 1-like [K07937]
104211779: ADP-ribosylation factor 2 [K07937]
104214346: ADP-ribosylation factor 2-like [K07937]
104216054: uncharacterized protein [K07937]
104217340: uncharacterized protein [K07937]
104225036: ADP-ribosylation factor 1-like [K07937]
104226465: ADP-ribosylation factor-like [K07937]
104241190: ADP-ribosylation factor 1-like isoform X1 [K07937]
104246845: ADP-ribosylation factor 2-B-like isoform X1 [K07937]
138884110: ADP-ribosylation factor [K07937]

Compounds on the reference map, across all species
GDP; GTP; 1-Phosphatidyl-1D-myo-inositol 3-phosphate; 1-Phosphatidyl-D-myo-inositol 4,5-bisphosphate; Phosphatidylinositol-3,4,5-trisphosphate; 1-Phosphatidyl-1D-myo-inositol 3,5-bisphosphate

Related pathways
Phosphatidylinositol signaling system; SNARE interactions in vesicular transport
